Pathway: Cationic antimicrobial peptide (CAMP) resistance - Bacillus albus
KEGG pathway balu01503
Organism: Bacillus albus (Prokaryotes > Bacteria > Bacilli > Bacillus)
Derived from the reference map by orthology, which does not show that the pathway is active here.
Class: Human Diseases > Drug resistance: antimicrobial

Interactions and regulation (reference wiring, genes placed by orthology)
  Key: -> activation, -| inhibition, => induced expression, =| repressed expression, --- binding, -+- dissociation, ..> indirect effect, -/- lost interaction, ... state change.
  dltD --- dltB
  dltC --- D-Alanine

Genes
  QRY64_01445: S-layer homology domain-containing protein [K01448; EC 3.5.1.28]
  cwlD (QRY64_03195): N-acetylmuramoyl-L-alanine amidase CwlD [K01448; EC 3.5.1.28]
  QRY64_06870: N-acetylmuramoyl-L-alanine amidase [K01448; EC 3.5.1.28]
  QRY64_14490: N-acetylmuramoyl-L-alanine amidase [K01448; EC 3.5.1.28]
  QRY64_15240: N-acetylmuramoyl-L-alanine amidase C-terminal domain-containing protein [K01448; EC 3.5.1.28]
  QRY64_20240: N-acetylmuramoyl-L-alanine amidase [K01448; EC 3.5.1.28]
  QRY64_26400: N-acetylmuramoyl-L-alanine amidase [K01448; EC 3.5.1.28]
  QRY64_06205: L,D-transpeptidase [K19236]
  QRY64_23675: L,D-transpeptidase [K19236]
  dltA (QRY64_09290): D-alanine--poly(phosphoribitol) ligase subunit DltA [K03367; EC 6.1.1.13]
  dltB (QRY64_09285): D-alanyl-lipoteichoic acid biosynthesis protein DltB [K03739]
  dltC (QRY64_00935): D-alanine--poly(phosphoribitol) ligase subunit DltC [K14188; EC 6.1.1.13]
  dltC (QRY64_09280): D-alanine--poly(phosphoribitol) ligase subunit DltC [K14188; EC 6.1.1.13]
  dltD (QRY64_09275): D-alanyl-lipoteichoic acid biosynthesis protein DltD [K03740]
  dltD (QRY64_16335): D-alanyl-lipoteichoic acid biosynthesis protein DltD [K03740]
  mprF (QRY64_09740): bifunctional lysylphosphatidylglycerol flippase/synthetase MprF [K14205; EC 2.3.2.3]
